A KEGG organism pathway
Organism: Lacticaseibacillus styriensis (Prokaryotes > Bacteria > Bacilli > Lacticaseibacillus)
Projected from a reference pathway through KEGG orthologs, so not all of it need apply to this organism.
Only part of this genome's gene assignments is listed here.

## Reactions
  Primary alcohol <=> Aldehyde. Primary alcohol + NAD+ <=> Aldehyde + NADH + H+ (R00623, EC 1.1.1.1). Catalysed by acetaldehyde dehydrogenase / alcohol dehydrogenase: adhE (LACSTY_000666).

Name of this pathway: Fatty acid degradation - Lacticaseibacillus styriensis
KEGG pathway lsb00071
Class: Metabolism > Lipid metabolism
